MapMan bin: Multi-process regulation > Programmed Cell Death (PCD) system > vacuole-mediated cell death > metacaspase-like regulator (MCP1)
Species: Vaccinium macrocarpon
Database: MapMan bin assignment (PLAZA 5.0)
Identifier: 27.2.4.2
Parent bin: Multi-process regulation > Programmed Cell Death (PCD) system > vacuole-mediated cell death

Genes assigned to this bin (7):
- vmacro21071
- vmacro06858
- vmacro06859
- vmacro09942
- vmacro19940
- vmacro01829
- vmacro19939
